One subsystem of AGORA2 Faecalibacterium prausnitzii A2 165, a genome-scale metabolic model of Faecalibacterium prausnitzii A2 165, version 2.01: 8 reactions and 7 genes.

reaction | equation | compartment | EC | gene rule | PMID
5-Nucleotidase (IMP) | Water + IMP → Inosine + hydrogenphosphate | cytosol | 3.1.3.5, 3.1.3.99 | g.1372.peg.1851 or g.1372.peg.216 | -
Purine-Nucleoside Phosphorylase (Inosine) | Inosine + hydrogenphosphate ⇌ Hypoxanthine + alpha-D-Ribose 1-phosphate | cytosol | 2.4.2.1, 2.4.2.15 | g.1372.peg.2114 or g.1372.peg.222 | -
Purine-Nucleoside Phosphorylase (Deoxyinosine) | Deoxyinosine + hydrogenphosphate ⇌ 2-Deoxy-D-ribose 1-phosphate + Hypoxanthine | cytosol | 2.4.2.1, 2.4.2.4 | g.1372.peg.222 or g.1372.peg.2114 | -
Purine-Nucleoside Phosphorylase (Deoxyadenosine) | 2-deoxyadenosine + hydrogenphosphate ⇌ 2-Deoxy-D-ribose 1-phosphate + Adenine | cytosol | 2.4.2.1 | g.1372.peg.222 or g.1372.peg.2114 | -
Purine-Nucleoside Phosphorylase (Deoxyguanosine) | Deoxyguanosine + hydrogenphosphate ⇌ 2-Deoxy-D-ribose 1-phosphate + Guanine | cytosol | 2.4.2.1, 2.4.2.4 | g.1372.peg.222 or g.1372.peg.2114 | -
Purine-Nucleoside Phosphorylase (Guanosine) | Guanosine + hydrogenphosphate ⇌ Guanine + alpha-D-Ribose 1-phosphate | cytosol | 2.4.2.1, 2.4.2.15 | g.1372.peg.2114 or g.1372.peg.222 | -
xanthine phosphoribosyltransferase | 5-Phospho-alpha-D-ribose 1-diphosphate + Xanthine → Diphosphate + Xanthosine 5-phosphate | cytosol | 2.4.2.22, 2.4.2.8 | 411483.3.2538.peg | -
Xanthine phosphoribosyltransferase, reversible | Diphosphate + Xanthosine 5-phosphate ⇌ 5-Phospho-alpha-D-ribose 1-diphosphate + Xanthine | cytosol | 2.4.2.22, 2.4.2.8 | g.1372.peg.2372 or g.1372.peg.1344 | -

Subsystem: Purine catabolism